EMBL GEMs Pseudoclavibacter helvolus G8, a genome-scale metabolic model of Pseudoclavibacter helvolus G8: subsystems with one or two reactions
The model file names no subsystems; reactions are grouped by the subsystem or pathway that their identifiers have in BiGG, VMH, KEGG or MetaCyc, so a group may be only a fragment of its pathway.

1. 3-oxoadipyl-CoA thiolase, EC 2.3.1.174
   CoA + 3-Oxoadipyl-CoA -> Acetyl-CoA + Succinyl-CoA  (cytosol)
   Genes: WP_068483562.1 or WP_082775549.1
Subsystem: Benzoate degradation

1. 4-Aminobutyraldehyde:NAD+ oxidoreductase, EC 1.2.1.3
   4-Aminobutanal + H2O + NADP+ -> 4-Aminobutanoate + 2 H+ + NADPH  (cytosol)
   Genes: WP_068481835.1
Subsystem: Urea cycle and metabolism of amino groups

1. 4 carboxy 2 hydroxymuconate 6 semialdehyde dehydrogenase, EC 1.2.1.60
   H2O + NAD+ + 2-Hydroxy-5-carboxymethylmuconate-Semialdehyde -> 2 H+ + NADH + 5-Carboxymethyl-2-hydroxymuconate  (cytosol)
2. 2-hydroxyhepta-2,4-diene-1,7-dioate isomerase
   2-Hydroxyhepta-2-4-dienedioate <-> 2-Oxohept-3-ene-1,7-dioate  (cytosol)
   Genes: WP_068480617.1
Subsystem: Tyrosine metabolism

1. Phosphoacetylglucosamine mutase, EC 5.4.2.3
   N-Acetyl-D-glucosamine 6-phosphate <-> N-Acetyl-D-glucosamine 1-phosphate  (cytosol)
   Genes: WP_068479232.1
Subsystem: Aminosugars metabolism

1. Acetyl-CoA synthase (propionate), EC 6.2.1.17
   ATP + CoA + Propionate (n-C3:0) -> AMP + Propanoyl-CoA + Diphosphate  (cytosol)
   Genes: WP_068476886.1 or WP_068493399.1 or WP_082805839.1
2. (S)-Methylmalonate semialdehyde:NAD+ oxidoreductase (CoA-propanoylating), EC 1.2.1.27
   CoA + NAD+ + (S)-Methylmalonate semialdehyde -> CO2 + NADH + Propanoyl-CoA  (cytosol)
   Genes: WP_082805831.1
Subsystem: Propanoate metabolism

1. Acylphosphatase (2), EC 3.6.1.7
   Acetyl phosphate + H2O -> Acetate + H+ + Phosphate  (cytosol)
   Genes: WP_068481277.1
Subsystem: Pyruvate Met

1. Phosphoribosylaminoimidazole carboxylase, EC 4.1.1.21
   5-amino-1-(5-phospho-D-ribosyl)imidazole + CO2 <-> 5-amino-1-(5-phospho-D-ribosyl)imidazole-4-carboxylate + H+  (cytosol)
   Genes: (WP_068493315.1 and WP_068493704.1) or (WP_068493704.1 and WP_068493706.1)
Subsystem: IMP Biosynthesis

1. S-adenosylmethione:2-demthylmenaquinone methyltransferase (menaquinone 8)
   2-Demethylmenaquinone 8 + S-Adenosyl-L-methionine + H+ -> S-Adenosyl-L-homocysteine + Menaquinol 8  (cytosol)
   Genes: WP_068478363.1
Subsystem: Ubiquinone Biosynthesis

1. B alanine pyruvate aminotransferase, EC 2.6.1.18
   Beta-Alanine + Pyruvate <-> L-Alanine + Malonate semialdehyde  (cytosol)
Subsystem: beta-Alanine metabolism

1. Betaine-homocysteine S-methyltransferase, EC 2.1.1.5
   Glycine betaine + L-Homocysteine -> L-Methionine + N,N-Dimethylglycine  (cytosol)
2. DMGDH
   FAD + H2O + N,N-Dimethylglycine <-> FADH2 + Formaldehyde + Sarcosine  (cytosol)
Subsystem: Glycine, serine and threonine metabolism

1. Catechol 2 3 dioxygenase, EC 1.13.11.2
   O2 + Catechol -> 2-Hydroxymuconate semialdehyde  (cytosol)
   Genes: WP_068481684.1
2. 2 hydroxymuconic semi aldehyde, EC 3.7.1.9
   H2O + 2-Hydroxymuconate semialdehyde -> Formate + 2 H+ + 2-Oxopent-4-enoate  (cytosol)
Subsystem: Aromatic Compounds Degradation, Toluene Pathway

1. Menaquinol oxidase  71 protons
   2 H+ [cytosol] + 0.5 O2 [cytosol] + Menaquinol 7 [cytosol] -> H2O [cytosol] + 2 H+ [extracellular space] + Menaquinone 7 [cytosol]
   Genes: WP_068481219.1 and WP_068493090.1
2. NADH dehydrogenase  Menaquinone 7  no proton
   H+ + NADH + Menaquinone 7 -> NAD+ + Menaquinol 7  (cytosol)
Subsystem: Membrane bioenergetics

1. D amino acid oxidase, EC 1.4.3.3
   D-Alanine + H2O + O2 -> Hydrogen peroxide + Ammonium + Pyruvate  (cytosol)
   Genes: WP_068494822.1
2. G glutamyltransferase, EC 2.3.2.2
   L-Alanine + Reduced glutathione -> Cys-Gly + 5 L Glutamyl L alanine  (cytosol)
Subsystem: Other Amino Acid Metabolism

1. DCTP deaminase, EC 3.5.4.13
   CTP + H+ + H2O -> Ammonium + UTP  (cytosol)
   Genes: WP_068493444.1
Subsystem: Pyrimidine metabolism

1. Dihydroneopterin aldolase
   Dihydroneopterin -> Glycolaldehyde + 2 Amino 4 hydroxy 6 hydroxymethyl 7 8 dihydropteridine  (cytosol)
   Genes: WP_082805758.1
2. PABB, EC 2.6.1.85
   Chorismate + Ammonium -> 4-amino-4-deoxychorismate + H2O  (cytosol)
Subsystem: Folate biosynthesis

1. DHORD3, EC 1.3.3.1
   (S)-Dihydroorotate + Menaquinone 6 <-> Orotate + Menaquinol 6  (cytosol)
   Genes: WP_068476354.1
Subsystem: UTP/CTP de novo Synthesis

1. GTP cyclohydrolase II
   GTP + 3 H2O -> Formate + 2 H+ + Diphosphate + 2 5 Diamino 6 hydroxy 4 5 phosphoribosylamino pyrimidine  (cytosol)
   Genes: WP_068476826.1
2. Diaminohydroxyphosphoribosylaminopyrimidine deaminase
   H+ + H2O + 2 5 Diamino 6 hydroxy 4 5 phosphoribosylamino pyrimidine -> 5-Amino-6-(5'-phosphoribosylamino)uracil + Ammonium  (cytosol)
   Genes: WP_082775532.1
Subsystem: Riboflavin metabolism

1. 3-hydroxyacyl-CoA dehydratase (3-hydroxyisobutyryl-CoA) (mitochondria), EC 4.2.1.17
   H2O + 2-Methylprop-2-enoyl-CoA -> (S)-3-Hydroxyisobutyryl-CoA  (cytosol)
Subsystem: Valine, leucine and isoleucine degradation

1. Fatty acid biosynthesis (n-C12:0)
   Decanoyl-ACP (n-C10:0ACP) + 3 H+ + Malonyl-[acyl-carrier protein] + 2 NADPH -> Acyl carrier protein + CO2 + Dodecanoyl-ACP (n-C12:0ACP) + H2O + 2 NADP+  (cytosol)
Subsystem: Fatty acid synthesis

1. Formate dehydrogenase, EC 1.2.1.2
   Formate + NAD+ -> CO2 + NADH  (cytosol)
   Genes: WP_068494320.1 and WP_082805621.1
Subsystem: Methane metabolism

1. GGLUCT2
   5 L Glutamyl L alanine -> L-Alanine + 5-Oxoproline  (cytosol)
Subsystem: Membrane Metabolism

1. Glycerate kinase, EC 2.7.1.31
   ATP + (R)-Glycerate -> 3-Phospho-D-glycerate + ADP + H+  (cytosol)
   Genes: WP_068483224.1 or WP_068494997.1
Subsystem: Glyoxylate Metabolism

1. Glutathione peridoxase, EC 1.11.1.9
   2 Reduced glutathione + Hydrogen peroxide -> Oxidized glutathione + 2 H2O  (cytosol)
   Genes: WP_068493170.1
2. 5-Oxoproline amidohydrolase (ATP-hydrolysing) (ir), EC 3.5.2.9
   ATP + 2 H2O + 5-Oxoproline -> ADP + L-Glutamate + H+ + Phosphate  (cytosol)
   Genes: WP_068494977.1 or WP_068494980.1
Subsystem: Glutathione metabolism

1. Hydroxymethylglutaryl-CoA lyase, EC 4.1.3.4
   Hydroxymethylglutaryl CoA -> Acetoacetate + Acetyl-CoA  (cytosol)
   Genes: WP_068493452.1
Subsystem: Terpenoid backbone biosynthesis

1. Isobutyryl-CoA mutase, EC 5.4.99.13
   Butanoyl-CoA <-> Isobutyryl-CoA  (cytosol)
2. Inositol 2-dehydrogenase, EC 1.1.1.18
   Myo-Inositol + NAD+ -> H+ + NADH + 2-Inosose  (cytosol)
   Genes: WP_068476773.1 or WP_068492411.1 or WP_082805515.1
Subsystem: Central Metabolism

1. Potassium transport out via proton antiport
   Potassium [cytosol] + H+ [extracellular space] -> H+ [cytosol] + Potassium [extracellular space]
   Genes: WP_068480700.1 or WP_082805706.1
Subsystem: Channel-type facilitator

1. Alpha glucosidase, EC 3.2.1.20
   H2O + Maltose -> 2 D-Glucose  (cytosol)
   Genes: WP_068494499.1
2. Maltose phosphorylase, EC 2.4.1.8
   Maltose + Phosphate -> D-Glucose + Beta D Glucose 1 phosphate  (cytosol)
   Genes: WP_068492336.1
Subsystem: Starch and sucrose metabolism

1. Myo Inositol 1 phosphate synthase, EC 5.5.1.4
   D-Glucose 6-phosphate -> 1D-myo-Inositol 1-phosphate  (cytosol)
Subsystem: Inositol phosphate metabolism

1. Methylmalonate-semialdehyde dehydrogenase (propanol), EC 1.2.1.87
   CoA + NAD+ + Propanal <-> H+ + NADH + Propanoyl-CoA  (cytosol)
   Genes: WP_082805831.1
Subsystem: 1 2 Propanediol Catabolism

1. Methylmalonate-semialdehyde dehydrogenase (malonic semialdehyde), EC 1.2.1.27
   CoA + Malonate semialdehyde + NAD+ -> Acetyl-CoA + CO2 + NADH  (cytosol)
   Genes: WP_082805831.1
Subsystem: Inositol Metabolism

1. MOTS
   Maltoheptaose -> Maltooligosyltrehalose  (cytosol)
   Genes: WP_068483106.1
2. MOTH
   H2O + Maltooligosyltrehalose -> Maltopentaose + Trehalose  (cytosol)
   Genes: WP_068492939.1
Subsystem: Sugar Metabolism

1. NAPRTase, EC 2.4.2.11
   H+ + Nicotinate + 5-Phospho-alpha-D-ribose 1-diphosphate -> Nicotinate D-ribonucleotide + Diphosphate  (cytosol)
   Genes: WP_082805741.1
Subsystem: Nicotinate and nicotinamide metabolism

1. Ammomnium proton dissociation
   H+ + Ammonia <-> Ammonium  (cytosol)
   Genes: none (spontaneous)
Subsystem: Other

1. Nucleoside-triphosphatase (ATP), EC 3.6.4.9
   ATP + H2O -> ADP + H+ + Phosphate  (cytosol)
   Genes: WP_068480092.1 or WP_068493468.1 or WP_068494635.1
2. ATP maintenance requirement, EC 3.6.1.15, 3.6.1.3, 3.6.1.5
   ATP + H2O -> ADP + H+ + Phosphate  (cytosol)
   Genes: none (spontaneous)
Subsystem: Biomass and maintenance functions

1. Oxalate decarboxylase, EC 4.1.1.2
   H+ + Oxalate -> CO2 + Formate  (cytosol)
   Genes: WP_054682998.1
Subsystem: Photorespiration/Glyoxylate Degredation

1. Phenylacetic acid transport via outer membrane porin
   Phenylacetic acid [extracellular space] <-> Phenylacetic acid [periplasm]
   Genes: WP_068495249.1
Subsystem: Aromatic Acid Breakdown

1. Pyruvate dehydrogenase (lipoamide), EC 1.2.4.1
   H+ + Pyruvate + Lipoamide -> CO2 + S-Acetyldihydrolipoamide  (cytosol)
   Genes: WP_068482121.1 and WP_068493579.1
2. Pyruvate dehydrogenase (dihydrolipoamide) reversible, EC 2.3.1.12
   CoA + S-Acetyldihydrolipoamide <-> Acetyl-CoA + Dihydrolipoamide  (cytosol)
Subsystem: Gluconeogenesis

1. L-Phenylalanine carboxy-lyase, EC 4.1.1.53
   H+ + L-Phenylalanine -> CO2 + Phenethylamine  (cytosol)
   Genes: WP_082805571.1
2. Phenethylamine oxidase, EC 1.4.3.6
   H2O + O2 + Phenethylamine -> Hydrogen peroxide + Ammonium + Phenylacetaldehyde  (cytosol)
Subsystem: Phenylalanine metabolism

1. Polyphosphate kinase
   ATP + Diphosphate -> ADP + Inorganic triphosphate  (cytosol)
   Genes: WP_068478364.1 or WP_082775284.1
2. Polyphosphate kinase
   ATP + Phosphate -> ADP + Diphosphate  (cytosol)
   Genes: WP_068478364.1
Subsystem: Respiration

1. 4'-Phosphopantothenate:L-cysteine ligase, EC 6.3.2.5
   D-4'-Phosphopantothenate + ATP + L-Cysteine -> N-((R)-4-Phosphopantothenoyl)-L-cysteine + AMP + H+ + Diphosphate  (cytosol)
   Genes: WP_068484498.1
Subsystem: CoA Biosynthesis

1. Pyridoxine oxidase, EC 1.4.3.5
   O2 + Pyridoxine -> Hydrogen peroxide + Pyridoxal  (cytosol)
   Genes: WP_068476542.1
Subsystem: Vitamin B6 metabolism

1. D sorbitol transport in via proton symport
   H+ [extracellular space] + D-Sorbitol [extracellular space] -> H+ [cytosol] + D-Sorbitol [cytosol]
Subsystem: Secondary transporters

1. SHCHCS
   Isochorismate + Succinic semialdehyde -> 2-Succinyl-6-hydroxy-2,4-cyclohexadiene-1-carboxylate + Pyruvate  (cytosol)
   Genes: WP_082805672.1
2. SHCHF2
   Fe2+ + Sirohydrochlorin 2 -> 2 H+ + Siroheme  (cytosol)
   Genes: WP_068479564.1
Subsystem: Cofactor Metabolism

1. Sucrose phosphate synthase, EC 2.4.1.14
   D-Fructose 6-phosphate + UDPglucose -> H+ + Sucrose 6-phosphate + UDP  (cytosol)
   Genes: WP_082805754.1
Subsystem: Glycogen and sucrose metabolism

1. Succinyl-coA reductase (NADPH), EC 1.2.1.76
   H+ + NADPH + Succinyl-CoA <-> CoA + NADP+ + Succinic semialdehyde  (cytosol)
   Genes: WP_068479407.1
Subsystem: Oxidoreduction of electron transfer metabolites

1. Sulfite reductase  NADPH2, EC 1.8.1.2
   4 H+ + 3 NADPH + Sulfite -> 3 H2O + Hydrogen sulfide + 3 NADP+  (cytosol)
   Genes: WP_068494011.1
Subsystem: Phosphate and sulfur

1. DTDP-4-dehydrorhamnose reductase, EC 1.1.1.133
   DTDP-L-rhamnose + NADP+ <-> DTDP-4-dehydro-6-deoxy-L-mannose + H+ + NADPH  (cytosol)
   Genes: WP_068484211.1
Subsystem: Lipopolysaccharide biosynthesis

1. Hydrogen peroxide reductase (thioredoxin), EC 1.11.1.16
   Hydrogen peroxide + Reduced thioredoxin -> 2 H2O + Oxidized thioredoxin  (cytosol)
   Genes: WP_068493170.1 or (WP_068476990.1 and WP_068478755.1) or (WP_068476990.1 and WP_068482233.1)
Subsystem: Cofactor and Prosthetic Group Metabolism

1. L-threonine transport via ABC system
   ATP [cytosol] + H2O [cytosol] + L-Threonine [extracellular space] -> ADP [cytosol] + H+ [cytosol] + Phosphate [cytosol] + L-Threonine [cytosol]
   Genes: WP_068479387.1 and WP_068479389.1 and WP_068479471.1 and WP_082805772.1 and WP_082805773.1
Subsystem: ATP-driven transport

1. Tryptophan transaminase, EC 2.6.1.27
   2-Oxoglutarate + L-Tryptophan <-> L-Glutamate + Indolepyruvate  (cytosol)
   Genes: WP_068478226.1 or WP_068493336.1 or WP_068494050.1
Subsystem: Tryptophan metabolism

1. Uricase, EC 1.7.3.3
   2 H2O + O2 + Urate -> Allantoin + CO2 + Hydrogen peroxide  (cytosol)
   Genes: WP_068477389.1 and WP_068480633.1 and WP_068481995.1 and WP_082775057.1
Subsystem: Nucleotides and nucleic acids